miRNA degrading enzymes
Organism: Canis familiaris. WikiPathways WP4316.
This pathway was inferred from Homo sapiens pathway WP4316.gpml (WP4316_r120818) with a 100.0% conversion rate.
Classified as: microRNA pathway

MicroRNAs (miRNAs) are short RNAs that are important for the regulation of numerous biological processes. Accordingly, the expression of miRNAs is itself tightly controlled by mechanisms acting at the level of transcription as well as processing of miRNA precursors. Recently, active degradation of mature miRNAs has been identified as another mechanism that is important for miRNA homeostasis. In cultured human cells, ribosomal RNA processing protein 41 (RRP41) and polynucleotide phosphorylase (PNPT1) degrade specific miRNAs in the 3'-to-5'direction. (Adapted from Großhans H. et al 2012.)


Also drawn, without a connecting line: EXOSC4; XRN1; PNPT1

Gene products (3): EXOSC4, PNPT1, XRN1

Diagram labels: miRNA; 3'-P
References:
- Rüegger S et al. (2012) MicroRNA turnover: when, how, and why. Trends Biochem Sci. PMID 22921610
- Zhang Z et al. (2012) MicroRNA degradation and turnover: regulating the regulators. Wiley Interdiscip Rev RNA. PMID 22461385